Exopolysaccharide biosynthesis - Mannheimia pernigra 17CN0883
KEGG pathway mpeg00543
Organism: Mannheimia pernigra 17CN0883 (Prokaryotes > Bacteria > other Gammaproteobacteria > Mannheimia)
Projected from a reference pathway through KEGG orthologs, so not all of it need apply to this organism.
Class: Metabolism > Glycan biosynthesis and metabolism

Extracellular polysaccharides or exopolysaccharides (EPS) are diverse macromolecules synthesized by microorganisms and secreted into the surrounding environment. Major parts of biofilms for bacterial communities are formed by exopolysaccharides, such as colonic acid, alginate, Psl polysaccharide, poly-N-acetyl-glucosamine and vibrio polysaccharide. Other examples of EPSs include amylovoran and stewartan in plant-pathogenic bacteria, as well as industrially used xanthan.

Genes
  wecA (HV560_03230): UDP-N-acetylglucosamine--undecaprenyl-phosphate N-acetylglucosaminephosphotransferase [K02851; EC 2.7.8.33, 2.7.8.35]
  cysE (HV560_03805): serine O-acetyltransferase [K00640; EC 2.3.1.30]
